Organism: Ananas comosus
Source: MapMan bin assignment (PLAZA 5.0)

Genes assigned to this bin (2):
- Aco013262
- LOC109707931 (protein NRT1/ PTR FAMILY 6.3-like)

MapMan bin: Nutrient uptake > nitrogen assimilation > nitrate uptake system > nitrate transceptor (NRT1.1)
Identifier: 25.1.2.1
Parent bin: Nutrient uptake > nitrogen assimilation > nitrate uptake system
